Pathway: Cationic antimicrobial peptide (CAMP) resistance - Aquirufa nivalisilvae
KEGG pathway psez01503
Organism: Aquirufa nivalisilvae (Prokaryotes > Bacteria > Bacteroidota > Aquirufa)
Genes are placed on KEGG's reference pathway by orthology. The organism may not use every step.
Class: Human Diseases > Drug resistance: antimicrobial

[Interactions and regulation (reference wiring, genes placed by orthology)]
- HME7025_00458 [acrA] group (HME7025_00458 [acrA], HME7025_01194 [acrA], HME7025_01583 [acrA], HME7025_02388 [acrA]) binds HME7025_00459 [acrB] group (HME7025_00459 [acrB], HME7025_01193 [acrB], HME7025_01584 [acrB], HME7025_02390 [acrB]).
- The complex of HME7025_00458 [acrA] group + HME7025_00459 [acrB] group binds HME7025_00024 [tolC] group (HME7025_00024 [tolC], HME7025_00220 [tolC], HME7025_01195 [tolC], HME7025_01226 [tolC], HME7025_01915 [tolC]).
- lpxA activates KDO2-lipid A.

[Genes]
- HME7025_02397: N-acetylmuramoyl-L-alanine amidase [K01448; EC 3.5.1.28]
- degP (HME7025_00868): Peptidase Do [K04771; EC 3.4.21.107]
- ppiB (HME7025_01939): Peptidylprolyl isomerase [K03767; EC 5.2.1.8]
- HME7025_00458: Efflux pump periplasmic linker BepF [K03585]
- HME7025_01194: uncharacterized protein [K03585]
- HME7025_01583: uncharacterized protein [K03585]
- HME7025_02388: uncharacterized protein [K03585]
- HME7025_00459: putative transporter [K18138]
- HME7025_01193: Multidrug resistance protein MdtB [K18138]
- HME7025_01584: Efflux pump membrane transporter BepG [K18138]
- HME7025_02390: Multidrug resistance protein MdtC [K18138]
- HME7025_00024: hypothetical protein [K12340]
- HME7025_00220: hypothetical protein [K12340]
- HME7025_01195: hypothetical protein [K12340]
- HME7025_01226: hypothetical protein [K12340]
- HME7025_01915: hypothetical protein [K12340]
- lpxA (HME7025_01293): Acyl-[acyl-carrier-protein]--UDP-N-acetylglucosamine O-acyltransferase [K00677; EC 2.3.1.129]
